LPS core biosynthesis in Vibrio ordalii FS-238

Class: Bacterial outer membrane biogenesis. Proteins placed by automatic annotation (unreviewed entries).

Member: D-glycero-beta-D-manno-heptose-7-phosphate kinase (EC 2.7.1.167); D-glycero-beta-D-manno-heptose 1-phosphate adenylyltransferase (EC 2.7.7.70). Genes: hldE (A1QS_05995, A0A853R2G1)
  D-glycero-beta-D-manno-heptose 7-phosphate + ATP = D-glycero-beta-D-manno-heptose 1,7-bisphosphate + ADP + H(+) [RHEA:27473]
  D-glycero-beta-D-manno-heptose 1-phosphate + ATP + H(+) = ADP-D-glycero-beta-D-manno-heptose + diphosphate [RHEA:27465]
Member: lipid IVA 3-deoxy-D-manno-octulosonic acid transferase (EC 2.4.99.12). Genes: A1QS_07065 (A0A853R0B4)
  lipid IVA (E. coli) + CMP-3-deoxy-beta-D-manno-octulosonate = alpha-Kdo-(2->6)-lipid IVA (E. coli) + CMP + H(+) [RHEA:28066]
Member: 3-deoxy-D-manno-octulosonic acid kinase (EC 2.7.1.166). Genes: kdkA (A1QS_07050, A0A853R0G6)
  an alpha-Kdo-(2->6)-lipid IVA + ATP = a 4-O-phospho-alpha-Kdo-(2->6)-lipid IVA + ADP + H(+) [RHEA:74271]
